EMBL GEMs Porphyrobacter colymbi JCM 18338: Glycine, serine, alanine, and threonine metabolism
Organism: Porphyrobacter colymbi JCM 18338
4 reactions and 4 genes.
The model file names no subsystems; reactions are grouped by the subsystem or pathway that their identifiers have in BiGG, VMH, KEGG or MetaCyc, so a group may be only a fragment of its pathway.

- L-2-Amino-3-oxobutanoate + Coenzyme A => Acetyl-CoA + Glycine in the cytosol. Glycine C acetyltransferase  irreversible (EC 2.3.1.37), encoded by WP_086737331.1.
- L-Homoserine + Nicotinamide adenine dinucleotide <=> L-Aspartate 4-semialdehyde + H+ + Nicotinamide adenine dinucleotide - reduced in the cytosol. HSDx (EC 1.1.1.3), encoded by WP_086738525.1.
- L-Allo-threonine => Acetaldehyde + Glycine in the cytosol. L-allo-Threonine Aldolase (EC 4.1.2.5), encoded by WP_086735452.1 or WP_086737202.1.
- L-Threonine => Acetaldehyde + Glycine in the cytosol. Threonine aldolase (EC 4.1.2.5), encoded by WP_086735452.1 or WP_086737202.1.